Protein sumoylation in Xiphophorus couchianus

Class: Protein modification. Proteins placed by automatic annotation (unreviewed entries).

Other members. Genes: PIAS1 (A0A3B5KU97), ENSXCOG00000006258.1 (A0A3B5LEP3), ENSXCOG00000016262.1 (A0A3B5MBX6)
